Organism: Pseudomonas azotoformans. Proteins placed by automatic annotation (unreviewed entries).

Sub-pathway: protein N(6)-(lipoyl)lysine from octanoyl-[acyl-carrier-protein]
Step 1 of 2: lipoyl(octanoyl) transferase (EC 2.3.1.181). Genes: lipB (BLL37_27505, A0A1V2J8Q0)
  octanoyl-[ACP] + L-lysyl-[protein] = N(6)-octanoyl-L-lysyl-[protein] + holo-[ACP] + H(+) [RHEA:17665]
Step 2 of 2: lipoyl synthase (EC 2.8.1.8). Genes: lipA (BLL37_27500, A0A1V2J7B3)
  [[Fe-S] cluster scaffold protein carrying a second [4Fe-4S](2+) cluster] + N(6)-octanoyl-L-lysyl-[protein] + 2 oxidized [2Fe-2S]-[ferredoxin] + 2 S-adenosyl-L-methionine + 4 H(+) = [[Fe-S] cluster scaffold protein] + N(6)-[(R)-dihydrolipoyl]-L-lysyl-[protein] + 4 Fe(3+) + 2 hydrogen sulfide + 2 5'-deoxyadenosine + 2 L-methionine + 2 reduced [2Fe-2S]-[ferredoxin] [RHEA:16585]

Pathway: protein lipoylation via endogenous pathway (protein modification) in Pseudomonas azotoformans.
